Protein homeostasis > protein quality control > smallHsp holdase chaperone activities > class-PX protein
Lupinus albus, MapMan bin assignment (PLAZA 5.0)

Identifier: 19.1.8.10
Parent bin: Protein homeostasis > protein quality control > smallHsp holdase chaperone activities

Genes assigned to this bin (1):
- Lalb_Chr07g0191211
